Carbon fixation pathways in prokaryotes - Aerococcus sanguinicola
KEGG pathway asan00720
Organism: Aerococcus sanguinicola (Prokaryotes > Bacteria > Bacilli > Aerococcus)
Derived from the reference map by orthology, which does not show that the pathway is active here.
Class: Metabolism > Energy metabolism

Carbon fixation is an important pathway for autotrophs living in various environments. Plants and cyanobacteria fix CO2 as organic compounds using solar energy mainly by the reductive pentose phosphate cycle (also called Calvin cycle, Calvin-Benson cycle, or Calvin-Benson-Bassham cycle). There are, at least, five additional carbon fixation pathways known to exist in autotrophic bacteria and archaea, which differ in reducing compounds, energy source, and oxygen sensitivity of enzymes. (i) The reductive citric acid cycle (Arnon-Buchanan cycle) is found in microaerophiles and anaerobes, such as green sulfur bacteria. In one complete turn of this cycle, four molecules of CO2 are fixed by the enzymes that are sensitive to oxygen, resulting in the production of one molecule of oxaloacetate, which is itself an intermediate of the cycle. (ii) The reductive acetyl-CoA pathway (Wood-Ljungdahl pathway) is found in strictly anaerobic bacteria and archaea (Proteobacteria, Planctomycetes, Spirochaetes, and Euryarchaeota), some of which are methane-forming. A bifunctional enzyme, carbon monoxide dehydrogenase/acetyl-CoA synthase, catalyzes the reactions from CO2 to CO and from CO2 to a methyl group, and then to generate acetyl-CoA. (iii) The 3-hydroxypropionate bicycle is found in some green non-sulphur bacteria of the family Chloroflexaceae. In one complete turn of this bicycle, three molecules of bicarbonate are converted into one molecule of pyruvate. In addition, this bicycle provides the secondary benefit of useful intermediates for biosynthesis: acetyl-CoA, glyoxylate, and succinyl-CoA. (iv) The hydroxypropionate-hydroxybutyrate cycle is found in aerobic Crenarchaeota, Acidianus, Metallosphaera, and Sulfolobales. Some of the intermediates and the carboxylation reactions are the same as in the 3-hydroxypropionate bicycle. One complete turn of this cycle generates two molecules of acetyl-CoA, one of which is reutilized in the the cycle and the other is removed for cell material biosynthesis. (v) The dicarboxylate-hydroxybutyrate cycle was named after its intermediates: succinate (a kind of dicarboxylate) and hydroxybutyrate. This cycle has been found only in Ignicoccus hospitals, a strictly anaerobic hyperthermophilic archaea. Recent genome study suggests that this cycle may exist in Desulfurococcales (to which Ignicoccus belongs) and Thermoproteales (a taxon close to the origin of archaea). The first half of the cycle, from acetyl-CoA to succinate-CoA, corresponds to the reductive citric acid cycle and the latter half of the cycle, from succinate-CoA to two molecules of acetyl-CoA, corresponds to the hydroxypropionate-hydroxybutyrate cycle.

Phosphate acetyltransferase-acetate kinase pathway, acetyl-CoA => acetate (module M00579, complete in this genome)
Step 1: Acetyl-CoA <=> Acetyl phosphate. Acetyl-CoA + Orthophosphate <=> CoA + Acetyl phosphate (R00230, EC 2.3.1.8). Catalysed by phosphate acetyltransferase: eutD (AWM72_07605).
Step 2: Acetyl phosphate <=> Acetate. ATP + Acetate <=> ADP + Acetyl phosphate (R00315, EC 2.7.2.1). Catalysed by acetate kinase: AWM72_00810.

Further reactions
Acetyl-CoA => Malonyl-CoA. ATP + Acetyl-CoA + HCO3- <=> ADP + Orthophosphate + Malonyl-CoA (R00742, EC 6.4.1.2). Catalysed by acetyl-CoA carboxylase, biotin carboxylase subunit: AWM72_08885; acetyl-CoA carboxylase carboxyl transferase subunit alpha: AWM72_08875; acetyl-CoA carboxylase carboxyl transferase subunit beta: AWM72_08880; acetyl-CoA carboxylase biotin carboxyl carrier protein: AWM72_08895.
Pyruvate => Phosphoenolpyruvate. ATP + Pyruvate + Orthophosphate <=> AMP + Phosphoenolpyruvate + Diphosphate (R00206, EC 2.7.9.1). Catalysed by pyruvate, orthophosphate dikinase: AWM72_03695, AWM72_07350.
Pyruvate => Oxaloacetate. ATP + Pyruvate + HCO3- <=> ADP + Orthophosphate + Oxaloacetate (R00344, EC 6.4.1.1). Catalysed by pyruvate carboxylase: AWM72_02075.
Formate + Tetrahydrofolate => 10-Formyltetrahydrofolate. Tetrahydrofolate + Formate + ATP <=> ADP + Orthophosphate + 10-Formyltetrahydrofolate (R00943, EC 6.3.4.3). Catalysed by formate--tetrahydrofolate ligase: AWM72_08795.
10-Formyltetrahydrofolate => 5,10-Methenyltetrahydrofolate. 5,10-Methenyltetrahydrofolate + H2O <=> 10-Formyltetrahydrofolate + H+ (R01655, EC 3.5.4.9). Catalysed by methylenetetrahydrofolate dehydrogenase (NADP+) / methenyltetrahydrofolate cyclohydrolase: AWM72_07945.
5,10-Methenyltetrahydrofolate => 5,10-Methylenetetrahydrofolate. 5,10-Methylenetetrahydrofolate + NADP+ <=> 5,10-Methenyltetrahydrofolate + NADPH (R01220, EC 1.5.1.5). Catalysed by methylenetetrahydrofolate dehydrogenase (NADP+) / methenyltetrahydrofolate cyclohydrolase: AWM72_07945.
5,10-Methylenetetrahydrofolate => 5-Methyltetrahydrofolate. 5-Methyltetrahydrofolate + NAD+ <=> 5,10-Methylenetetrahydrofolate + NADH + H+ (R07168, EC 1.5.1.54). Catalysed by methylenetetrahydrofolate reductase (NADH): AWM72_03890.

Modules complete in this genome
Phosphate acetyltransferase-acetate kinase pathway, acetyl-CoA => acetate (M00579)
